Pathway: Alanine, aspartate and glutamate metabolism - Ehrlichia japonica
KEGG pathway ehh00250
Organism: Ehrlichia japonica (Prokaryotes > Bacteria > Alphaproteobacteria > Ehrlichia)
The steps and any description are KEGG's general ones. This genome's genes are matched to them by orthology.
Class: Metabolism > Amino acid metabolism

Reactions
L-Glutamate <=> Ammonia + 2-Oxoglutarate. L-Glutamate + NAD+ + H2O <=> 2-Oxoglutarate + Ammonia + NADH + H+ (R00243, EC 1.4.1.2). Catalysed by glutamate dehydrogenase: EHF_0674.
L-Glutamate => L-Glutamine. ATP + L-Glutamate + Ammonia <=> ADP + Orthophosphate + L-Glutamine (R00253, EC 6.3.1.2). Catalysed by glutamine synthetase: EHF_0854, glnA (EHF_0955).
L-Glutamine => Ammonia + L-Glutamate. L-Glutamine + H2O <=> L-Glutamate + Ammonia (R00256, EC 3.5.1.2, 6.3.5.5). Catalysed by carbamoyl-phosphate synthase large subunit: carB (EHF_0330); carbamoyl-phosphate synthase small subunit: carA (EHF_0449); phosphoribosylformylglycinamidine synthase subunit PurQ / glutaminase: EHF_0313.
L-Glutamine => Carbamoyl phosphate. 2 ATP + L-Glutamine + HCO3- + H2O <=> 2 ADP + Orthophosphate + L-Glutamate + Carbamoyl phosphate (R00575, EC 6.3.5.5). Catalysed by carbamoyl-phosphate synthase large subunit: carB; carbamoyl-phosphate synthase small subunit: carA.
L-Glutamine => 5-Phosphoribosylamine. 5-Phosphoribosylamine + Diphosphate + L-Glutamate <=> L-Glutamine + 5-Phospho-alpha-D-ribose 1-diphosphate + H2O (R01072, EC 2.4.2.14). Catalysed by amidophosphoribosyltransferase: purF (EHF_0922).
(S)-1-Pyrroline-5-carboxylate <=> L-Glutamate. (S)-1-Pyrroline-5-carboxylate + NAD+ + 2 H2O <=> L-Glutamate + NADH + H+ (R00707, EC 1.2.1.88). Catalysed by RHH-type transcriptional regulator, proline utilization regulon repressor / proline dehydrogenase / delta 1-pyrroline-5-carboxylate dehydrogenase: EHF_0595.
(S)-1-Pyrroline-5-carboxylate <=> L-Glutamate. (S)-1-Pyrroline-5-carboxylate + NADP+ + 2 H2O <=> L-Glutamate + NADPH + H+ (R00708, EC 1.2.1.88). Catalysed by RHH-type transcriptional regulator, proline utilization regulon repressor / proline dehydrogenase / delta 1-pyrroline-5-carboxylate dehydrogenase: EHF_0595.
L-Aspartate <=> Oxaloacetate. L-Aspartate + 2-Oxoglutarate <=> Oxaloacetate + L-Glutamate (R00355, EC 2.6.1.1). Catalysed by aspartate aminotransferase: EHF_0643.
L-Aspartate => N6-(1,2-Dicarboxyethyl)-AMP. GTP + IMP + L-Aspartate <=> GDP + Orthophosphate + N6-(1,2-Dicarboxyethyl)-AMP (R01135, EC 6.3.4.4). Catalysed by adenylosuccinate synthase: purA (EHF_0404).
N6-(1,2-Dicarboxyethyl)-AMP => Fumarate. N6-(1,2-Dicarboxyethyl)-AMP <=> Fumarate + AMP (R01083, EC 4.3.2.2). Catalysed by adenylosuccinate lyase: purB (EHF_0747).
L-Aspartate => N-Carbamoyl-L-aspartate. Carbamoyl phosphate + L-Aspartate <=> Orthophosphate + N-Carbamoyl-L-aspartate (R01397, EC 2.1.3.2). Catalysed by aspartate carbamoyltransferase catalytic subunit: pyrB (EHF_0552).
L-Aspartate => N-(L-Arginino)succinate. ATP + L-Citrulline + L-Aspartate <=> AMP + Diphosphate + N-(L-Arginino)succinate (R01954, EC 6.3.4.5). Catalysed by argininosuccinate synthase: argG (EHF_0604).
N-(L-Arginino)succinate => Fumarate. N-(L-Arginino)succinate <=> Fumarate + L-Arginine (R01086, EC 4.3.2.1). Catalysed by argininosuccinate lyase: argH (EHF_0814).
